Inorganic Ion Transport and Metabolism in Streptococcus caballi DSM 19004
Subsystem of EMBL GEMs Streptococcus caballi DSM 19004, a genome-scale metabolic model of Streptococcus caballi DSM 19004. It holds 23 reactions and 10 genes.
The model file names no subsystems; reactions are grouped by the subsystem or pathway that their identifiers have in BiGG, VMH, KEGG or MetaCyc, so a group may be only a fragment of its pathway.

- Cadmium [periplasm] => Cadmium [cytosol]. Cadmium (+2) transport in via permease (no H+), encoded by WP_018363697.1.
- H+ [cytosol] + 2 Chloride [periplasm] => 2 Chloride [cytosol] + H+ [periplasm]. Chloride transport out via proton antiport (2:1) (periplasm), encoded by WP_018364494.1 or WP_018365360.1.
- 2 Coprogen + Reduced riboflavin => 2 Coprogen unloaded (no Fe(III)) + 2 Fe2+ + 2 H+ + Riboflavin in the cytosol. Coprogen(Fe(III)) reductase, no gene assigned.
- Coprogen unloaded (no Fe(III)) [cytosol] + H+ [periplasm] => H+ [cytosol] + Coprogen unloaded (no Fe(III)) [periplasm]. Coprogen unloaded secretion, no gene assigned.
- Coprogen unloaded (no Fe(III)) [periplasm] + H+ [periplasm] => H+ [cytosol] + Coprogen unloaded (no Fe(III)) [extracellular space]. Coprogen unloaded secretion (extracellular), no gene assigned.
- Cu2+ [periplasm] => Cu2+ [cytosol]. Copper transport in via permease (no H+), encoded by WP_018363697.1.
- ATP [cytosol] + H2O [cytosol] + Ferrichrome [periplasm] => ADP [cytosol] + Ferrichrome [cytosol] + H+ [cytosol] + Phosphate [cytosol]. Ferrichrome transport via ABC system (periplasm) (EC 3.6.3.34), no gene assigned.
- 2 Ferrichrome + Reduced riboflavin => 2 Fe2+ + 2 Ferrichrome minus Fe(III) + 2 H+ + Riboflavin in the cytosol. Ferrichrome reductase, no gene assigned.
- Ferrichrome minus Fe(III) [cytosol] + H+ [periplasm] => H+ [cytosol] + Ferrichrome minus Fe(III) [periplasm]. Ferrichrome (minus Fe) secretion (to periplasm), no gene assigned.
- Ferrichrome minus Fe(III) [periplasm] + H+ [periplasm] => H+ [cytosol] + Ferrichrome minus Fe(III) [extracellular space]. Ferrichrome (minus Fe) secretion (to extracellular), no gene assigned.
- 2 H+ [cytosol] + Magnesium [periplasm] <=> Magnesium [cytosol] + 2 H+ [periplasm]. Magnesium (Mg+2) transport in/out via proton antiport (periplasm), no gene assigned.
- ATP [cytosol] + H2O [cytosol] + Magnesium [periplasm] => ADP [cytosol] + H+ [cytosol] + Magnesium [cytosol] + Phosphate [cytosol]. Magnesium (Mg+2) ABC transporter (ubtake, periplasm) (EC 3.6.3.2), encoded by WP_018365163.1.
- 2 Sodium [cytosol] + 3 H+ [periplasm] => 3 H+ [cytosol] + 2 Sodium [periplasm]. Sodium proton antiporter (H:NA is 1.5) (periplasm), no gene assigned.
- Ammonium [periplasm] <=> Ammonium [cytosol]. Ammonia reversible transport (periplasm), encoded by WP_018364230.1 (can also be spontaneous).
- H+ [periplasm] + Sulfate [periplasm] => H+ [cytosol] + Sulfate [cytosol]. Sulfate transport in via proton symport (periplasm to cytoplasm), encoded by WP_018364003.1.
- ATP [cytosol] + Co2+ [cytosol] + H2O [cytosol] => ADP [cytosol] + H+ [cytosol] + Phosphate [cytosol] + Co2+ [periplasm]. Cobalt (Co+2) ABC transporter (periplasm), encoded by WP_018364748.1.
- Co2+ [periplasm] => Co2+ [cytosol]. Cobalt transport in via permease (no H+), encoded by WP_018363697.1.
- H+ [periplasm] + Potassium [periplasm] => H+ [cytosol] + Potassium [cytosol]. Potassium transport in via proton symport (periplasm), encoded by WP_018363799.1 or (WP_018363798.1 and WP_018363799.1).
- Potassium [cytosol] + H+ [periplasm] => H+ [cytosol] + Potassium [periplasm]. Potassium transport out via proton antiport (periplasm), no gene assigned.
- Mn2+ [cytosol] + H+ [periplasm] => H+ [cytosol] + Mn2+ [periplasm]. Manganese (Mn+2) transport out via proton antiport (periplasm), no gene assigned.
- Mn2+ [periplasm] => Mn2+ [cytosol]. Manganese transport in via permease (no H+), encoded by WP_018363697.1.
- ATP [cytosol] + H2O [cytosol] + Zinc [cytosol] => ADP [cytosol] + H+ [cytosol] + Phosphate [cytosol] + Zinc [periplasm]. Zinc (Zn+2) ABC transporter, efflux (periplasm) (EC 3.6.3.5), encoded by WP_018365212.1.
- Zinc [periplasm] => Zinc [cytosol]. Zinc transport in via permease (no H+), encoded by WP_018363697.1.